Organism: Candidatus Profftella armatura DC, genome GCF_000441555.1 (Betaproteobacteria); 5 of 12 orthologous groups of one pathway present.

- ribA, GTP cyclohydrolase II (COG0807; EC 3.5.4.25): SSDC_RS00910 (WP_020915443.1, 371 aa), SSDC_RS01730 (WP_020915592.1, 201 aa)
- RibD1, Diaminohydroxyphosphoribosylaminopyrimidine deaminase (COG0117; EC 3.5.4.26): SSDC_RS01385 (WP_020915533.1, 362 aa)
- RibD2, 5-amino-6-(5-phosphoribosylamino)uracil reductase (COG1985; EC 1.1.1.193): SSDC_RS01385 (WP_020915533.1, 362 aa)
- RibB, 3,4-dihydroxy-2-butanone 4-phosphate synthase (COG0108; EC 4.1.99.12): SSDC_RS00910 (WP_020915443.1, 371 aa)
- RibE, 6,7-dimethyl-8-ribityllumazine synthase (COG0054; EC 2.5.1.78): SSDC_RS00915 (WP_020915444.1, 155 aa)
Not found in this genome: gch3 (COG2429), ArfB (COG1402), RibC (COG0307), RibCA (COG1731), RifK (COG1339), RibF1 (COG0196), RibL (COG0615)

Pathway or system: Riboflavin/FAD biosynthesis.
